Arabinogalactan biosynthesis - Mycobacterium - Corynebacterium kalinowskii
KEGG pathway ckw00572
Organism: Corynebacterium kalinowskii (Prokaryotes > Bacteria > Actinomycetota > Corynebacterium)
Projected from a reference pathway through KEGG orthologs, so not all of it need apply to this organism.
Class: Metabolism > Glycan biosynthesis and metabolism

## Galactofuranan biosynthesis, decaprenyl phosphate + UDP-GlcNAc (+ dTDP-Rha/UDP-Galf) => GL-5 (module M00888, complete in this genome)
Step 1: Decaprenol phosphate + UDP-N-acetyl-D-glucosamine => GlcNAc-pyrophosphoryldecaprenol. UDP-N-acetyl-D-glucosamine + Decaprenol phosphate <=> UMP + GlcNAc-pyrophosphoryldecaprenol (R12075, EC 2.7.8.35). Catalysed by UDP-GlcNAc:undecaprenyl-phosphate/decaprenyl-phosphate GlcNAc-1-phosphate transferase: wecA (CKALI_04500).
Step 2: GlcNAc-pyrophosphoryldecaprenol + dTDP-L-rhamnose => Rhamnosyl-N-acetyl-glucosaminyl-decaprenyl diphosphate. dTDP-L-rhamnose + GlcNAc-pyrophosphoryldecaprenol <=> dTDP + Rhamnosyl-N-acetyl-glucosaminyl-decaprenyl diphosphate (R12077, EC 2.4.1.289). Catalysed by N-acetylglucosaminyl-diphospho-decaprenol L-rhamnosyltransferase: wbbL (CKALI_09215).
Step 3: Rhamnosyl-N-acetyl-glucosaminyl-decaprenyl diphosphate + UDP-alpha-D-galactofuranose => Glycolipid 3. UDP-alpha-D-galactofuranose + Rhamnosyl-N-acetyl-glucosaminyl-decaprenyl diphosphate <=> UDP + Glycolipid 3 (R12078, EC 2.4.1.287). Catalysed by rhamnopyranosyl-N-acetylglucosaminyl-diphospho-decaprenol beta-1,3/1,4-galactofuranosyltransferase: glfT1 (CKALI_00930).
Step 4: Glycolipid 3 => Glycolipid 4. UDP-alpha-D-galactofuranose + Glycolipid 3 <=> UDP + Glycolipid 4 (R12079, EC 2.4.1.287). Catalysed by rhamnopyranosyl-N-acetylglucosaminyl-diphospho-decaprenol beta-1,3/1,4-galactofuranosyltransferase: glfT1.
Step 5: Glycolipid 4 => Glycolipid 5. UDP-alpha-D-galactofuranose + Glycolipid 4 <=> UDP + Glycolipid 5 (R12080, EC 2.4.1.288). Catalysed by galactofuranosylgalactofuranosylrhamnosyl-N-acetylglucosaminyl-diphospho-decaprenol beta-1,5/1,6-galactofuranosyltransferase: glfT2 (CKALI_01065).

## Further reactions
* AGP + Trehalose monomycolate => mAGP. Trehalose monomycolate + AGP <=> alpha,alpha-Trehalose + mAGP (R13278, EC 2.3.1.-). Catalysed by diacylglycerol O-acyltransferase / trehalose O-mycolyltransferase / mycolyltransferase Ag85: fbpA1 (CKALI_00610), fbpC1 (CKALI_01080).

## Other genes on the map
* aftA (CKALI_00885): Arabinofuranosyltransferase AftA [K13686; EC 2.4.2.46]
* CKALI_06550: Alpha-(1->3)-arabinofuranosyltransferase [K16647; EC 2.4.2.47]
* aftD (CKALI_01195): arabinofuranan 3-O-arabinosyltransferase [K16648; EC 2.4.2.-]
* lytR (CKALI_09225): cell wall biosynthesis protein [K27775]

## Modules complete in this genome
* Galactofuranan biosynthesis, decaprenyl phosphate + UDP-GlcNAc (+ dTDP-Rha/UDP-Galf) => GL-5 (M00888)
